One subsystem of EMBL GEMs Acidihalobacter prosperus F5, a genome-scale metabolic model of Acidihalobacter prosperus F5: 10 reactions and 1 gene.
The model file names no subsystems; reactions are grouped by the subsystem or pathway that their identifiers have in BiGG, VMH, KEGG or MetaCyc, so a group may be only a fragment of its pathway.

reaction | equation | compartment | EC | gene rule | PMID
3 Hydroxyacyl ACPCoA Transacylase | (R)-3-Hydroxydecanoyl-[acyl-carrier protein] + Coenzyme A ⇌ Acyl carrier protein + (R)-Hydroxydecanoyl-CoA | cytosol | - | - | -
3 Hydroxyacyl ACPCoA Transacylase | (R)-3-Hydroxydodecanoyl-[acyl-carrier protein] + Coenzyme A ⇌ Acyl carrier protein + (R)-3-Hydroxydodecanoyl-CoA | cytosol | - | - | -
3 Hydroxyacyl ACPCoA Transacylase | (R)-3-Hydroxytetradecanoyl-[acyl-carrier protein] + Coenzyme A ⇌ Acyl carrier protein + (R)-3-hydroxytetradecanoyl-coa | cytosol | - | - | -
3 Hydroxyacyl ACPCoA Transacylase | (R)-3-Hydroxyhexanoyl-[acyl-carrier protein] + Coenzyme A ⇌ Acyl carrier protein + (R)-Hydroxyhexanoyl-CoA | cytosol | - | - | -
3 Hydroxyacyl ACPCoA Transacylase | (R)-3-Hydroxyoctanoyl-[acyl-carrier protein] + Coenzyme A ⇌ Acyl carrier protein + (R)-Hydroxyoctanoyl-CoA | cytosol | - | - | -
3R  3 Hydroxyacyl CoANADP oxidoreductase | 3-Oxooctanoyl-CoA + H+ + Nicotinamide adenine dinucleotide phosphate - reduced ⇌ Nicotinamide adenine dinucleotide phosphate + (R)-Hydroxyoctanoyl-CoA | cytosol | 1.1.1.36 | WP_070078478.1 | -
3R  3 Hydroxyacyl CoANADP oxidoreductase | 3-Oxohexanoyl-CoA + H+ + Nicotinamide adenine dinucleotide phosphate - reduced ⇌ Nicotinamide adenine dinucleotide phosphate + (R)-Hydroxyhexanoyl-CoA | cytosol | 1.1.1.36 | WP_070078478.1 | -
3R  3 Hydroxyacyl CoANADP oxidoreductase | 3-Oxotetradecanoyl-CoA + H+ + Nicotinamide adenine dinucleotide phosphate - reduced ⇌ Nicotinamide adenine dinucleotide phosphate + (R)-3-hydroxytetradecanoyl-coa | cytosol | 1.1.1.36 | WP_070078478.1 | -
R  Hydroxyacyl CoANADP oxidoreductase | 3-Oxododecanoyl-CoA + H+ + Nicotinamide adenine dinucleotide phosphate - reduced ⇌ Nicotinamide adenine dinucleotide phosphate + (R)-3-Hydroxydodecanoyl-CoA | cytosol | - | WP_070078478.1 | -
3R  3 Hydroxyacyl CoANADP oxidoreductase | 3-Oxodecanoyl-CoA + H+ + Nicotinamide adenine dinucleotide phosphate - reduced ⇌ Nicotinamide adenine dinucleotide phosphate + (R)-Hydroxydecanoyl-CoA | cytosol | 1.1.1.36 | WP_070078478.1 | -

Subsystem: PHAs Metabolism